# Carbapenem biosynthesis - Nocardia sputorum
KEGG pathway nspu00332
Organism: Nocardia sputorum (Prokaryotes > Bacteria > Actinomycetota > Nocardia)
Projected from a reference pathway through KEGG orthologs, so not all of it need apply to this organism.
Class: Metabolism > Biosynthesis of other secondary metabolites

Carbapenems are broad-spectrum beta-lactam antibiotics, which are often considered as the antibiotics of last resort. A naturally occurring carbapenem, thienamycin, was first discovered in Streptomyces cattleya. This diagram shows how a simple carbapenem, carbapenem-3-carboxylate, is synthesized from malonyl-CoA and pyrroline-5-carboxylate. For structurally complex carbapenems, such as thienamycin, olivanic acid, epi-thienamycin and carbapenems of the OA-6129 group, uncertainty remains about the mechanism and timing for the inversion of the C-5 carbapenam bridgehead, the desaturation of the C-2/C-3 bond and the attachment of the C-2 and C-6 side chains.

Reactions
- L-Glutamate => L-Glutamyl 5-phosphate. ATP + L-Glutamate <=> ADP + L-Glutamyl 5-phosphate (R00239, EC 2.7.2.11). Catalysed by glutamate 5-kinase: proB (IFM12276_48590).
- L-Glutamyl 5-phosphate => L-Glutamate 5-semialdehyde. L-Glutamate 5-semialdehyde + Orthophosphate + NADP+ <=> L-Glutamyl 5-phosphate + NADPH + H+ (R03313, EC 1.2.1.41). Catalysed by glutamate-5-semialdehyde dehydrogenase: proA (IFM12276_48340).
